L-serine biosynthesis in Sphingomonas melonis

Class: Amino-acid biosynthesis. Proteins placed by automatic annotation (unreviewed entries).

Sub-pathway: L-serine from 3-phospho-D-glycerate
Step 1 of 3: phosphoglycerate dehydrogenase (EC 1.1.1.95); 2-oxoglutarate reductase (EC 1.1.1.399). Genes: HD841_003982 (A0A7Y9K3R7)
  (2R)-3-phosphoglycerate + NAD(+) = 3-phosphooxypyruvate + NADH + H(+) [RHEA:12641]
  (R)-2-hydroxyglutarate + NAD(+) = 2-oxoglutarate + NADH + H(+) [RHEA:49612]
Step 2 of 3: phosphoserine transaminase (EC 2.6.1.52). Genes: HD841_003981 (A0A7Y9FU11)
  O-phospho-L-serine + 2-oxoglutarate = 3-phosphooxypyruvate + L-glutamate [RHEA:14329]
Step 3 of 3: phosphoserine phosphatase (EC 3.1.3.3). Genes: HD841_002709 (A0A7Y9FPT4)
  O-phospho-D-serine + H2O = D-serine + phosphate [RHEA:24873]
  O-phospho-L-serine + H2O = L-serine + phosphate [RHEA:21208]
